AGORA2 Bacteroides thetaiotaomicron 3731: Urea cycle
Organism: Bacteroides thetaiotaomicron 3731
7 reactions and 3 genes.

1. N-acetylglutamate synthase, EC 2.3.1.1
   Acetyl-CoA + L-glutamate -> N-acetyl-L-glutamate(2-) + CoA + H+  (cytosol)

2. Acetylornithine deacetylase, reversible, EC 3.5.1.14, 3.5.1.16
   N(2)-acetyl-L-ornithine + H2O <-> Acetate + Ornithine  (cytosol)
   Genes: Bacteroides_thetaiotaomicron_3731.RAST.CDS.3655

3. ornithine carbamoyltransferase, EC 2.1.3.3
   Carbamoyl phosphate + Ornithine <-> L-citrulline + H+ + phosphate  (cytosol)

4. N-acetyl-g-glutamyl-phosphate reductase, EC 1.2.1.38
   2-acetamido-5-oxopentanoate + NADP+ + phosphate <-> N-acetyl-L-gamma-glutamyl phosphate(3-) + H+ + NADPH  (cytosol)
   Genes: Bacteroides_thetaiotaomicron_3731.RAST.CDS.2665

5. Arginase, EC 3.5.3.1
   L-arginine + H2O -> Ornithine + Urea  (cytosol)
   Genes: Bacteroides_thetaiotaomicron_3731.RAST.CDS.1999

6. L-Glutamate 5-Semialdehyde Dehydratase (Spontaneous)
   L-Glutamate 5-semialdehyde -> 1-Pyrroline-5-carboxylate + H2O + H+  (cytosol)

7. Spermidine Synthase, EC 2.5.1.16
   S-Adenosylmethioninamine + Putrescine -> 5-Methylthioadenosine + H+ + Spermidine  (cytosol)

Genes: Bacteroides_thetaiotaomicron_3731.RAST.CDS.3655, Bacteroides_thetaiotaomicron_3731.RAST.CDS.2665, Bacteroides_thetaiotaomicron_3731.RAST.CDS.1999